FMN biosynthesis in Haplochromis burtoni

Class: Cofactor biosynthesis. Proteins placed by automatic annotation (unreviewed entries).

Sub-pathway: FMN from riboflavin (ATP route)
Step 1 of 1: riboflavin kinase (EC 2.7.1.26). Genes: ENSHBUG00000008361.1 (A0A3Q2WJX1)
  riboflavin + ATP = FMN + ADP + H(+) [RHEA:14357]
